Pathway: Glycerolipid metabolism - Bacillus arachidis
KEGG pathway bard00561
Organism: Bacillus arachidis (Prokaryotes > Bacteria > Bacilli > Bacillus)
Projected from a reference pathway through KEGG orthologs, so not all of it need apply to this organism.
Class: Metabolism > Lipid metabolism

Acylglycerol degradation (module M00098, partly present)
(1) Triacylglycerol => 1,2-Diacyl-sn-glycerol. Triacylglycerol + H2O <=> 1,2-Diacyl-sn-glycerol + Fatty acid (R02250, EC 3.1.1.3). Catalysed by triacylglycerol lipase: QRY57_23905, QRY57_00545.
(2) 1,2-Diacyl-sn-glycerol => 1-Acylglycerol. 1,2-Diacyl-sn-glycerol + H2O <=> 1-Acylglycerol + Fatty acid (R02687, EC 3.1.1.3). Catalysed by triacylglycerol lipase: QRY57_23905, QRY57_00545.
(3) 1-Acylglycerol => Glycerol. Reaction R01351. No gene is listed for this step.

Further reactions
- 1-Acyl-sn-glycerol 3-phosphate => Phosphatidate. Phosphatidate + CoA <=> 1-Acyl-sn-glycerol 3-phosphate + Acyl-CoA (R02241, EC 2.3.1.51). Catalysed by 1-acyl-sn-glycerol-3-phosphate acyltransferase: QRY57_12525, QRY57_02765.
- Glycerol => sn-Glycerol 3-phosphate. ATP + Glycerol <=> ADP + sn-Glycerol 3-phosphate (R00847, EC 2.7.1.30). Catalysed by glycerol kinase: glpK (QRY57_06950).
- Acyl phosphate + sn-Glycerol 3-phosphate => 1-Acyl-sn-glycerol 3-phosphate. Acyl phosphate + sn-Glycerol 3-phosphate <=> 1-Acyl-sn-glycerol 3-phosphate + Orthophosphate (R12241, EC 2.3.1.275). Catalysed by acyl phosphate:glycerol-3-phosphate acyltransferase: plsY (QRY57_15515), plsY (QRY57_17675).
- 1,2-Diacyl-sn-glycerol => Phosphatidate. ATP + 1,2-Diacyl-sn-glycerol <=> ADP + Phosphatidate (R02240, EC 2.7.1.107). Catalysed by diacylglycerol kinase (ATP): QRY57_03515.
- 1,2-Diacyl-sn-glycerol => 3-D-Glucosyl-1,2-diacylglycerol. UDP-glucose + 1,2-Diacyl-sn-glycerol <=> UDP + 3-D-Glucosyl-1,2-diacylglycerol (R02689, EC 2.4.1.315). Catalysed by processive 1,2-diacylglycerol beta-glucosyltransferase: QRY57_04255.
- 3-D-Glucosyl-1,2-diacylglycerol => Diglucosyldiacylglycerol. 3-D-Glucosyl-1,2-diacylglycerol + UDP-glucose <=> Diglucosyldiacylglycerol + UDP (R04377, EC 2.4.1.315). Catalysed by processive 1,2-diacylglycerol beta-glucosyltransferase: QRY57_04255.
- Diglucosyldiacylglycerol => Glycerophosphoglycoglycerolipid. Phosphatidylglycerol + Diglucosyldiacylglycerol <=> 1,2-Diacyl-sn-glycerol + Glycerophosphoglycoglycerolipid (R05081, EC 2.7.8.20). Catalysed by lipoteichoic acid synthase: QRY57_14770, QRY57_25545, QRY57_08855.
- Digalactosyl-diacylglycerol => 1,2-Diacyl-3-beta-D-galactosyl-sn-glycerol. Digalactosyl-diacylglycerol + H2O <=> 1,2-Diacyl-3-beta-D-galactosyl-sn-glycerol + D-Galactose (R04470, EC 3.2.1.22). Catalysed by alpha-galactosidase: QRY57_13400; alpha-galactosidase: QRY57_13395.
- alpha-Kojibiosyldiacylglycerol => Glycerophosphoglycoglycerolipid. Phosphatidylglycerol + alpha-Kojibiosyldiacylglycerol <=> 1,2-Diacyl-sn-glycerol + Glycerophosphoglycoglycerolipid (R10849, EC 2.7.8.20). Catalysed by lipoteichoic acid synthase: QRY57_14770, QRY57_25545, QRY57_08855.
- Glycerone => Glycerone phosphate. ATP + Glycerone <=> ADP + Glycerone phosphate (R01011, EC 2.7.1.29). Catalysed by triose/dihydroxyacetone kinase / FAD-AMP lyase (cyclizing): dhaK (QRY57_06730).
- D-Glyceraldehyde <=> D-Glycerate. D-Glyceraldehyde + NAD+ + H2O <=> D-Glycerate + NADH + H+ (R01752, EC 1.2.1.3). Catalysed by aldehyde dehydrogenase (NAD+): QRY57_17495, QRY57_23625, QRY57_08215, QRY57_16245.
- D-Glycerate => 2-Phospho-D-glycerate. D-Glycerate + ATP <=> 2-Phospho-D-glycerate + ADP (R08572, EC 2.7.1.165). Catalysed by glycerate 2-kinase: QRY57_02600.
- Acyl-[acyl-carrier protein] => Acyl phosphate. Acyl-[acyl-carrier protein] + Orthophosphate <=> Acyl phosphate + Acyl-carrier protein (R12240, EC 2.3.1.274). Catalysed by phosphate acyltransferase: plsX (QRY57_19035).

Compounds on the reference map, across all species
UDP-glucose; Acyl-CoA; sn-Glycerol 3-phosphate; D-Glucose 1-phosphate; Glycerone phosphate; Glycerol; Fatty acid; Acyl-[acyl-carrier protein]; Glycerone; 3-Phospho-D-glycerate; D-Glycerate; Phosphatidate; Triacylglycerol; D-Glyceraldehyde; 2-Phospho-D-glycerate; 1,2-Diacyl-sn-glycerol; 1-Acyl-sn-glycerol 3-phosphate; 3-Hydroxypropanal; 1-Acylglycerol; Acyl phosphate; Propane-1,3-diol; 1,2-Diacyl-3-beta-D-galactosyl-sn-glycerol; 3-D-Glucosyl-1,2-diacylglycerol; 2-Acyl-3-O-(beta-D-galactosyl)-sn-glycerol; 1,2-Diacyl-3-[3-(alpha-D-N-acetylneuraminyl)-beta-D-galactosyl]-sn-glycerol; 3-beta-D-Galactosyl-sn-glycerol; Digalactosyl-diacylglycerol; Acyl1-monogalactosyl-diacylglycerol; Diglucosyldiacylglycerol; Glycerophosphoglycoglycerolipid; Lipoteichoic acid; 1,2-Diacyl-3-alpha-D-glucosyl-sn-glycerol; alpha-Kojibiosyldiacylglycerol; UDP-6-sulfoquinovose; Sulfoquinovosyldiacylglycerol; Glycerophosphoglycoglycerolipid; Lipoteichoic acid; 1,2-Diacyl-3-O-[beta-D-galactosyl-(1->6)-beta-D-galactosyl]-sn-glycerol

Related pathways
- Glycolysis / Gluconeogenesis; Fatty acid degradation; Glycerophospholipid metabolism
